One subsystem of EMBL GEMs Kocuria flava HO 9041, a genome-scale metabolic model of Kocuria flava HO 9041: 4 reactions and 1 gene.
The model file names no subsystems; reactions are grouped by the subsystem or pathway that their identifiers have in BiGG, VMH, KEGG or MetaCyc, so a group may be only a fragment of its pathway.

- Farnesyl diphosphate + 7 Isopentenyl diphosphate => 7 Diphosphate + (E,E,E,E,E,E,E,Z,Z) Decaprenyl diphosphate in the cytosol. DCPDPS, no gene assigned.
- Isopentenyl diphosphate + (E,E,E,E,E,E,E,Z,Z) Decaprenyl diphosphate => Diphosphate + Undecaprenyl diphosphate in the cytosol. UDPDPS2, encoded by WP_058858884.1.
- Farnesyl diphosphate + 7 Isopentenyl diphosphate => 7 Diphosphate + All trans Decaprenyl diphosphate in the cytosol. Decaprenyl synthase (EC 2.5.1.91), no gene assigned.
- Isopentenyl diphosphate + All trans Decaprenyl diphosphate => Diphosphate + Undecaprenyl diphosphate in the cytosol. Undecaprenyl-diphosphate synthase, encoded by WP_058858884.1.

Subsystem: Polyprenyl Metabolism